Oxidative phosphorylation in Pandoraea sputorum

Class: Energy metabolism. Proteins placed by automatic annotation (unreviewed entries).

Member: cytochrome-c oxidase (EC 7.1.1.9). Genes: ctaDII_1 (SAMEA4530655_00507, A0A239SAA0), ctaDII_2 (SAMEA4530655_04894, A0A239SXJ6)
  4 Fe(II)-[cytochrome c] + O2 + 8 H(+)(in) = 4 Fe(III)-[cytochrome c] + 2 H2O + 4 H(+)(out) [RHEA:11436]
